One subsystem of Path2Models BMID000000141278, a genome-scale metabolic model of Mesorhizobium opportunistum (strain LMG 24607 / HAMBI 3007 / WSM2075): 3 reactions and 4 genes.
The model assigns no subsystems; reactions are grouped by the KEGG pathway of their KEGG reaction, so a group may be only a fragment of its pathway. Arrows are two-way because the pipeline did not curate directions.

reaction | equation | compartment | EC | gene rule | PMID
L-Valine:2-oxoglutarate aminotransferase | 3-methyl-2-oxobutanoate + L-glutamate <-> L-valine zwitterion + 2-oxoglutarate | intracellular | 2.6.1.42, 2.6.1.6 | Mesop_2308 or Mesop_3507 or Mesop_5418 or MetaCyc_GH56_2337_MONOMER | -
L-Isoleucine:2-oxoglutarate aminotransferase | 2-oxoglutarate + L-isoleucine zwitterion <-> (S)-3-methyl-2-oxovalerate + L-glutamate | intracellular | 2.6.1.42, 2.6.1.67 | Mesop_2308 or Mesop_3507 or Mesop_5418 or MetaCyc_GH56_2337_MONOMER | -
L-Leucine:2-oxoglutarate aminotransferase | 4-methyl-2-oxopentanoate + L-glutamate <-> L-leucine zwitterion + 2-oxoglutarate | intracellular | 2.6.1.42, 2.6.1.6, 2.6.1.67 | Mesop_2308 or Mesop_3507 or Mesop_5418 or MetaCyc_GH56_2337_MONOMER | -

Subsystem: Glucosinolate biosynthesis